L-histidine biosynthesis in Aliiruegeria haliotis

Class: Amino-acid biosynthesis. Proteins placed by automatic annotation (unreviewed entries).

Sub-pathway: L-histidine from 5-phospho-alpha-D-ribose 1-diphosphate
Step 1 of 9: ATP phosphoribosyltransferase (EC 2.4.2.17). Genes: CLV78_10548 (A0A2T0RP67)
  1-(5-phospho-beta-D-ribosyl)-ATP + diphosphate = 5-phospho-alpha-D-ribose 1-diphosphate + ATP [RHEA:18473]
Step 2 of 9: phosphoribosyl-ATP diphosphatase (EC 3.6.1.31). Genes: hisE (CLV78_10163, A0A2T0RXV8)
  1-(5-phospho-beta-D-ribosyl)-ATP + H2O = 1-(5-phospho-beta-D-ribosyl)-5'-AMP + diphosphate + H(+) [RHEA:22828]
Step 3 of 9: phosphoribosyl-AMP cyclohydrolase (EC 3.5.4.19); phosphoribosyl-ATP diphosphatase (EC 3.6.1.31). Genes: hisI (CLV78_101764, A0A2T0S034)
  1-(5-phospho-beta-D-ribosyl)-5'-AMP + H2O = 1-(5-phospho-beta-D-ribosyl)-5-[(5-phospho-beta-D-ribosylamino)methylideneamino]imidazole-4-carboxamide [RHEA:20049]
  1-(5-phospho-beta-D-ribosyl)-ATP + H2O = 1-(5-phospho-beta-D-ribosyl)-5'-AMP + diphosphate + H(+) [RHEA:22828]
Step 4 of 9: 1-(5-phosphoribosyl)-5-[(5-phosphoribosylamino)methylideneamino]imidazole-4-carboxamide isomerase (EC 5.3.1.16). Genes: hisA (CLV78_106106, A0A2T0RMY6), hisA (CLV78_10166, A0A2T0RXR5)
  1-(5-phospho-beta-D-ribosyl)-5-[(5-phospho-beta-D-ribosylamino)methylideneamino]imidazole-4-carboxamide = 5-[(5-phospho-1-deoxy-D-ribulos-1-ylimino)methylamino]-1-(5-phospho-beta-D-ribosyl)imidazole-4-carboxamide [RHEA:15469]
Step 5 of 9: imidazole glycerol-phosphate synthase (EC 4.3.2.10). Genes: hisF (CLV78_10164, A0A2T0RY66)
  5-[(5-phospho-1-deoxy-D-ribulos-1-ylimino)methylamino]-1-(5-phospho-beta-D-ribosyl)imidazole-4-carboxamide + L-glutamine = D-erythro-1-(imidazol-4-yl)glycerol 3-phosphate + 5-amino-1-(5-phospho-beta-D-ribosyl)imidazole-4-carboxamide + L-glutamate + H(+) [RHEA:24793]
Step 5 of 9: imidazole glycerol-phosphate synthase (EC 4.3.2.10); glutaminase (EC 3.5.1.2). Genes: hisH (CLV78_10169, A0A2T0RXT6)
  5-[(5-phospho-1-deoxy-D-ribulos-1-ylimino)methylamino]-1-(5-phospho-beta-D-ribosyl)imidazole-4-carboxamide + L-glutamine = D-erythro-1-(imidazol-4-yl)glycerol 3-phosphate + 5-amino-1-(5-phospho-beta-D-ribosyl)imidazole-4-carboxamide + L-glutamate + H(+) [RHEA:24793]
  L-glutamine + H2O = L-glutamate + NH4(+) [RHEA:15889]
Step 6 of 9: imidazoleglycerol-phosphate dehydratase (EC 4.2.1.19). Genes: hisB (CLV78_10170, A0A2T0RXR4)
  D-erythro-1-(imidazol-4-yl)glycerol 3-phosphate = 3-(imidazol-4-yl)-2-oxopropyl phosphate + H2O [RHEA:11040]
Step 7 of 9: histidinol-phosphate transaminase (EC 2.6.1.9). Genes: hisC (CLV78_104152, A0A2T0RR81), hisC (CLV78_102113, A0A2T0RUV8)
  L-histidinol phosphate + 2-oxoglutarate = 3-(imidazol-4-yl)-2-oxopropyl phosphate + L-glutamate [RHEA:23744]
Step 8 of 9: histidinol-phosphatase (EC 3.1.3.15). Genes: CLV78_10484 (A0A2T0RQX6)
  L-histidinol phosphate + H2O = L-histidinol + phosphate [RHEA:14465]
Step 9 of 9: histidinol dehydrogenase (EC 1.1.1.23). Genes: hisD (CLV78_105197, A0A2T0RPM5)
  L-histidinol + 2 NAD(+) + H2O = L-histidine + 2 NADH + 3 H(+) [RHEA:20641]
